Organism: Comamonas terrigena. Proteins placed by automatic annotation (unreviewed entries).

Sub-pathway: (S)-tetrahydrodipicolinate from L-aspartate
Step 1 of 4: aspartate kinase (EC 2.7.2.4). Genes: CRM82_09470 (A0A2A7UU64)
  L-aspartate + ATP = 4-phospho-L-aspartate + ADP [RHEA:23776]
Step 2 of 4: aspartate-semialdehyde dehydrogenase (EC 1.2.1.11). Genes: asd (CRM82_19830, A0A2A7UZ61)
  L-aspartate 4-semialdehyde + phosphate + NADP(+) = 4-phospho-L-aspartate + NADPH + H(+) [RHEA:24284]
Step 3 of 4: 4-hydroxy-tetrahydrodipicolinate synthase (EC 4.3.3.7). Genes: dapA (CRM82_08765, A0A2A7UU14)
  L-aspartate 4-semialdehyde + pyruvate = (2S,4S)-4-hydroxy-2,3,4,5-tetrahydrodipicolinate + H2O + H(+) [RHEA:34171]
Step 4 of 4: 4-hydroxy-tetrahydrodipicolinate reductase (EC 1.17.1.8). Genes: dapB (CRM82_01970, A0A2A7UZN5)
  (S)-2,3,4,5-tetrahydrodipicolinate + NAD(+) + H2O = (2S,4S)-4-hydroxy-2,3,4,5-tetrahydrodipicolinate + NADH + H(+) [RHEA:35323]
  (S)-2,3,4,5-tetrahydrodipicolinate + NADP(+) + H2O = (2S,4S)-4-hydroxy-2,3,4,5-tetrahydrodipicolinate + NADPH + H(+) [RHEA:35331]

Sub-pathway: LL-2,6-diaminopimelate from (S)-tetrahydrodipicolinate (succinylase route)
Step 1 of 3: 2,3,4,5-tetrahydropyridine-2,6-dicarboxylate N-succinyltransferase (EC 2.3.1.117). Genes: dapD (CRM82_12900, A0A2A7UVU0)
  (S)-2,3,4,5-tetrahydrodipicolinate + succinyl-CoA + H2O = (S)-2-succinylamino-6-oxoheptanedioate + CoA [RHEA:17325]
Step 3 of 3: succinyl-diaminopimelate desuccinylase (EC 3.5.1.18). Genes: dapE (CRM82_12890, A0A2A7UVZ5), CRM82_19245 (A0A2A7UYY8)
  N-succinyl-(2S,6S)-2,6-diaminopimelate + H2O = (2S,6S)-2,6-diaminopimelate + succinate [RHEA:22608]

Sub-pathway: DL-2,6-diaminopimelate from LL-2,6-diaminopimelate
Step 1 of 1: diaminopimelate epimerase (EC 5.1.1.7). Genes: dapF (CRM82_20775, A0A2A7UZN3)
  (2S,6S)-2,6-diaminopimelate = meso-2,6-diaminopimelate [RHEA:15393]

Sub-pathway: L-lysine from DL-2,6-diaminopimelate
Step 1 of 1: diaminopimelate decarboxylase (EC 4.1.1.20). Genes: lysA (CRM82_07980, A0A2A7UTE2)
  meso-2,6-diaminopimelate + H(+) = L-lysine + CO2 [RHEA:15101]

Pathway: L-lysine biosynthesis via DAP pathway (amino-acid biosynthesis) in Comamonas terrigena.
